A KEGG organism pathway
Organism: Aeromonas media (Prokaryotes > Bacteria > other Gammaproteobacteria > Aeromonas)
The steps and any description are KEGG's general ones. This genome's genes are matched to them by orthology.
Only part of this genome's gene assignments is listed here.

[Reaction sequence 1]
1. L-Leucine <=> 4-Methyl-2-oxopentanoate. L-Leucine + 2-Oxoglutarate <=> 4-Methyl-2-oxopentanoate + L-Glutamate (R01090, EC 2.6.1.42). Catalysed by branched-chain amino acid aminotransferase: B224_5206.
2. 4-Methyl-2-oxopentanoate + Enzyme N6-(lipoyl)lysine => [Dihydrolipoyllysine-residue (2-methylpropanoyl)transferase] S-(3-methylbutanoyl)dihydrolipoyllysine. 4-Methyl-2-oxopentanoate + Thiamin diphosphate <=> 3-Methyl-1-hydroxybutyl-ThPP + CO2 (R07601, EC 1.2.4.4). Catalysed by 2-oxoisovalerate dehydrogenase E1 component subunit alpha: B224_3292; 2-oxoisovalerate dehydrogenase E1 component subunit beta: B224_3291. Then: 3-Methyl-1-hydroxybutyl-ThPP + Enzyme N6-(lipoyl)lysine <=> [Dihydrolipoyllysine-residue (2-methylpropanoyl)transferase] S-(3-methylbutanoyl)dihydrolipoyllysine + Thiamin diphosphate (R07602, EC 1.2.4.4). Catalysed by 2-oxoisovalerate dehydrogenase E1 component subunit alpha: B224_3292; 2-oxoisovalerate dehydrogenase E1 component subunit beta: B224_3291.
3. [Dihydrolipoyllysine-residue (2-methylpropanoyl)transferase] S-(3-methylbutanoyl)dihydrolipoyllysine => 3-Methylbutanoyl-CoA + Enzyme N6-(dihydrolipoyl)lysine. 3-Methylbutanoyl-CoA + Enzyme N6-(dihydrolipoyl)lysine <=> CoA + [Dihydrolipoyllysine-residue (2-methylpropanoyl)transferase] S-(3-methylbutanoyl)dihydrolipoyllysine (R04097, EC 2.3.1.168). Catalysed by 2-oxoisovalerate dehydrogenase E2 component (dihydrolipoyl transacylase): B224_3290.
4. Enzyme N6-(dihydrolipoyl)lysine => Enzyme N6-(lipoyl)lysine. Enzyme N6-(dihydrolipoyl)lysine + NAD+ <=> Enzyme N6-(lipoyl)lysine + NADH + H+ (R07618, EC 1.8.1.4). Catalysed by dihydrolipoyl dehydrogenase: B224_0125.
5. From the product of step 3: 3-Methylbutanoyl-CoA => 3-Methylcrotonyl-CoA. 3-Methylbutanoyl-CoA + FAD <=> 3-Methylcrotonyl-CoA + FADH2 (R04095, EC 1.3.8.4). Catalysed by isovaleryl-CoA dehydrogenase: B224_2537.
6. 3-Methylcrotonyl-CoA => 3-Methylglutaconyl-CoA. ATP + 3-Methylcrotonyl-CoA + HCO3- <=> ADP + Orthophosphate + 3-Methylglutaconyl-CoA (R04138, EC 6.4.1.4). Catalysed by 3-methylcrotonyl-CoA carboxylase alpha subunit: B224_2542; 3-methylcrotonyl-CoA carboxylase beta subunit: B224_2538.
7. 3-Methylglutaconyl-CoA <=> (S)-3-Hydroxy-3-methylglutaryl-CoA. (S)-3-Hydroxy-3-methylglutaryl-CoA <=> 3-Methylglutaconyl-CoA + H2O (R02085, EC 4.2.1.18). Catalysed by methylglutaconyl-CoA hydratase: B224_2539.
8. (S)-3-Hydroxy-3-methylglutaryl-CoA => Acetoacetate. (S)-3-Hydroxy-3-methylglutaryl-CoA <=> Acetyl-CoA + Acetoacetate (R01360, EC 4.1.3.4). Catalysed by hydroxymethylglutaryl-CoA lyase: B224_2543.

[Further reactions]
3-Methyl-2-oxobutanoic acid + Thiamin diphosphate => 2-Methyl-1-hydroxypropyl-ThPP. 3-Methyl-2-oxobutanoic acid + Thiamin diphosphate <=> 2-Methyl-1-hydroxypropyl-ThPP + CO2 (R07599, EC 1.2.4.4). Catalysed by 2-oxoisovalerate dehydrogenase E1 component subunit alpha: B224_3292; 2-oxoisovalerate dehydrogenase E1 component subunit beta: B224_3291.
2-Methyl-1-hydroxypropyl-ThPP + Enzyme N6-(lipoyl)lysine <=> [Dihydrolipoyllysine-residue (2-methylpropanoyl)transferase] S-(2-methylpropanoyl)dihydrolipoyllysine + Thiamin diphosphate (R07600, EC 1.2.4.4). Catalysed by 2-oxoisovalerate dehydrogenase E1 component subunit alpha: B224_3292; 2-oxoisovalerate dehydrogenase E1 component subunit beta: B224_3291.
(S)-3-Methyl-2-oxopentanoic acid + Thiamin diphosphate => 2-Methyl-1-hydroxybutyl-ThPP. (S)-3-Methyl-2-oxopentanoic acid + Thiamin diphosphate <=> 2-Methyl-1-hydroxybutyl-ThPP + CO2 (R07603, EC 1.2.4.4). Catalysed by 2-oxoisovalerate dehydrogenase E1 component subunit alpha: B224_3292; 2-oxoisovalerate dehydrogenase E1 component subunit beta: B224_3291.
Enzyme N6-(lipoyl)lysine + 2-Methyl-1-hydroxybutyl-ThPP => [Dihydrolipoyllysine-residue (2-methylpropanoyl)transferase] S-(2-methylbutanoyl)dihydrolipoyllysine + Thiamin diphosphate. 2-Methyl-1-hydroxybutyl-ThPP + Enzyme N6-(lipoyl)lysine <=> [Dihydrolipoyllysine-residue (2-methylpropanoyl)transferase] S-(2-methylbutanoyl)dihydrolipoyllysine + Thiamin diphosphate (R07604, EC 1.2.4.4). Catalysed by 2-oxoisovalerate dehydrogenase E1 component subunit alpha: B224_3292; 2-oxoisovalerate dehydrogenase E1 component subunit beta: B224_3291.
[Dihydrolipoyllysine-residue (2-methylpropanoyl)transferase] S-(2-methylbutanoyl)dihydrolipoyllysine => (S)-2-Methylbutanoyl-CoA + Enzyme N6-(dihydrolipoyl)lysine. (S)-2-Methylbutanoyl-CoA + Enzyme N6-(dihydrolipoyl)lysine <=> CoA + [Dihydrolipoyllysine-residue (2-methylpropanoyl)transferase] S-(2-methylbutanoyl)dihydrolipoyllysine (R03174, EC 2.3.1.168). Catalysed by 2-oxoisovalerate dehydrogenase E2 component (dihydrolipoyl transacylase): B224_3290.
2-Methylbut-2-enoyl-CoA => (2S,3S)-3-Hydroxy-2-methylbutanoyl-CoA. (2S,3S)-3-Hydroxy-2-methylbutanoyl-CoA <=> 2-Methylbut-2-enoyl-CoA + H2O (R04204, EC 4.2.1.17). Catalysed by 3-hydroxyacyl-CoA dehydrogenase / enoyl-CoA hydratase / 3-hydroxybutyryl-CoA epimerase: B224_2161; 3-hydroxyacyl-CoA dehydrogenase / enoyl-CoA hydratase / 3-hydroxybutyryl-CoA epimerase / enoyl-CoA isomerase: B224_5673.
(2S,3S)-3-Hydroxy-2-methylbutanoyl-CoA <=> 2-Methylacetoacetyl-CoA. (2S,3S)-3-Hydroxy-2-methylbutanoyl-CoA + NAD+ <=> 2-Methylacetoacetyl-CoA + NADH + H+ (R04203, EC 1.1.1.35). Catalysed by 3-hydroxyacyl-CoA dehydrogenase / enoyl-CoA hydratase / 3-hydroxybutyryl-CoA epimerase: B224_2161; 3-hydroxyacyl-CoA dehydrogenase / enoyl-CoA hydratase / 3-hydroxybutyryl-CoA epimerase / enoyl-CoA isomerase: B224_5673.
Acetyl-CoA <=> Acetoacetyl-CoA. 2 Acetyl-CoA <=> CoA + Acetoacetyl-CoA (R00238, EC 2.3.1.9). Catalysed by acetyl-CoA C-acetyltransferase: B224_2141.
[Dihydrolipoyllysine-residue (2-methylpropanoyl)transferase] S-(2-methylpropanoyl)dihydrolipoyllysine => 2-Methylpropanoyl-CoA + Enzyme N6-(dihydrolipoyl)lysine. 2-Methylpropanoyl-CoA + Enzyme N6-(dihydrolipoyl)lysine <=> CoA + [Dihydrolipoyllysine-residue (2-methylpropanoyl)transferase] S-(2-methylpropanoyl)dihydrolipoyllysine (R02662, EC 2.3.1.168). Catalysed by 2-oxoisovalerate dehydrogenase E2 component (dihydrolipoyl transacylase): B224_3290.
2-Methylprop-2-enoyl-CoA => (S)-3-Hydroxyisobutyryl-CoA. 2-Methylprop-2-enoyl-CoA + H2O <=> (S)-3-Hydroxyisobutyryl-CoA (R04224, EC 4.2.1.17). Catalysed by 3-hydroxyacyl-CoA dehydrogenase / enoyl-CoA hydratase / 3-hydroxybutyryl-CoA epimerase: B224_2161; 3-hydroxyacyl-CoA dehydrogenase / enoyl-CoA hydratase / 3-hydroxybutyryl-CoA epimerase / enoyl-CoA isomerase: B224_5673.
(S)-3-Hydroxyisobutyrate <=> (S)-Methylmalonate semialdehyde. (S)-3-Hydroxyisobutyrate + NAD+ <=> (S)-Methylmalonate semialdehyde + NADH + H+ (R05066, EC 1.1.1.31). Catalysed by 3-hydroxyisobutyrate dehydrogenase: B224_2529.
3-Methylcrotonyl-CoA <=> 3-Hydroxyisovaleryl-CoA. 3-Hydroxyisovaleryl-CoA <=> 3-Methylcrotonyl-CoA + H2O (R04137, EC 4.2.1.17). Catalysed by 3-hydroxyacyl-CoA dehydrogenase / enoyl-CoA hydratase / 3-hydroxybutyryl-CoA epimerase: B224_2161; 3-hydroxyacyl-CoA dehydrogenase / enoyl-CoA hydratase / 3-hydroxybutyryl-CoA epimerase / enoyl-CoA isomerase: B224_5673.
Acetoacetate <=> Acetoacetyl-CoA. Succinyl-CoA + Acetoacetate <=> Succinate + Acetoacetyl-CoA (R00410, EC 2.8.3.5). Catalysed by 3-oxoacid CoA-transferase subunit A: B224_2912; 3-oxoacid CoA-transferase subunit B: B224_2911.
Acetoacetate => Acetoacetyl-CoA. ATP + Acetoacetate + CoA <=> AMP + Diphosphate + Acetoacetyl-CoA (R01357, EC 6.2.1.16). Catalysed by acetoacetyl-CoA synthetase: B224_5674.
L-Valine <=> 3-Methyl-2-oxobutanoic acid. L-Valine + 2-Oxoglutarate <=> 3-Methyl-2-oxobutanoic acid + L-Glutamate (R01214, EC 2.6.1.42). Catalysed by branched-chain amino acid aminotransferase: B224_5206.
2-Methyl-3-oxopropanoate => Propanoyl-CoA. 2-Methyl-3-oxopropanoate + CoA + NAD+ <=> Propanoyl-CoA + CO2 + NADH + H+ (R00922, EC 1.2.1.27). Catalysed by malonate-semialdehyde dehydrogenase (acetylating) / methylmalonate-semialdehyde dehydrogenase: B224_5467.
L-Isoleucine <=> (S)-3-Methyl-2-oxopentanoic acid. L-Isoleucine + 2-Oxoglutarate <=> (S)-3-Methyl-2-oxopentanoic acid + L-Glutamate (R02199, EC 2.6.1.42). Catalysed by branched-chain amino acid aminotransferase: B224_5206.
L-3-Aminoisobutanoate <=> (S)-Methylmalonate semialdehyde. L-Alanine + (S)-Methylmalonate semialdehyde <=> Pyruvate + L-3-Aminoisobutanoate (R04187, EC 2.6.1.18). Catalysed by beta-alanine--pyruvate transaminase: B224_5464.
L-3-Aminoisobutanoate <=> (S)-Methylmalonate semialdehyde. L-3-Aminoisobutanoate + 2-Oxoglutarate <=> (S)-Methylmalonate semialdehyde + L-Glutamate (R04188, EC 2.6.1.22). Catalysed by 4-aminobutyrate aminotransferase / (S)-3-amino-2-methylpropionate transaminase / 5-aminovalerate transaminase: B224_3813.

Name of this pathway: Valine, leucine and isoleucine degradation - Aeromonas media
KEGG pathway amed00280
Class: Metabolism > Amino acid metabolism

[Modules complete in this genome]
Leucine degradation, leucine => acetoacetate + acetyl-CoA (M00036)
